MIRBASE_MIR8658
Gossypium raimondii, PlantGSEA

Predicted targets of miR8658

Genes (64):
Gorai.001G006200, Gorai.001G020700, Gorai.001G092300, Gorai.001G106600, Gorai.001G234600, Gorai.002G045800, Gorai.002G120000, Gorai.002G170200, Gorai.002G218300, Gorai.002G248600, Gorai.002G255300, Gorai.002G263300, Gorai.003G027700, Gorai.003G081700, Gorai.003G171100, Gorai.003G181600, Gorai.003G184200, Gorai.004G013500, Gorai.004G018800, Gorai.004G035500, Gorai.004G162000, Gorai.005G221200, Gorai.005G239400, Gorai.005G247300, Gorai.006G003500,
Gorai.006G041700, Gorai.006G048400, Gorai.006G108200, Gorai.006G240900, Gorai.006G255000, Gorai.007G020800, Gorai.007G124600, Gorai.008G075300, Gorai.008G080300, Gorai.008G121700, Gorai.008G133100, Gorai.008G166600, Gorai.008G184500, Gorai.008G198800, Gorai.008G268000, Gorai.009G031600, Gorai.009G145700, Gorai.009G292400, Gorai.009G293900, Gorai.009G322400, Gorai.009G329800, Gorai.010G025500, Gorai.010G029200, Gorai.010G072000, Gorai.010G198000,
Gorai.011G002900, Gorai.011G003800, Gorai.011G006100, Gorai.011G010600, Gorai.011G010700, Gorai.011G176300, Gorai.013G061400, Gorai.013G089300, Gorai.013G109400, Gorai.013G179000, Gorai.013G235900, Gorai.013G237500, Gorai.013G246700, Gorai.013G248300
